Organism: Solanum lycopersicum
Source: MapMan bin assignment (MapMan store resource 539)

Component (2):
COP1, LOC101249698

Regulator component (4):
- LOC101249027 (protein SUPPRESSOR OF PHYA-105 1-like)
- LOC101249991 (protein SPA1-RELATED 4-like)
- LOC101256107 (protein SPA1-RELATED 4-like)
- LOC101263834 (protein SPA1-RELATED 2)

MapMan bin: Protein homeostasis > ubiquitin-proteasome system > ubiquitin-fold protein conjugation > Cullin-based ubiquitylation complexes > CUL4-DDB1 E3 ubiquitin ligase complexes > substrate adaptor activities > COP1-SPA substrate adaptor subcomplex
Identifier: 19.2.2.8.3.4.4
Parent bin: Protein homeostasis > ubiquitin-proteasome system > ubiquitin-fold protein conjugation > Cullin-based ubiquitylation complexes > CUL4-DDB1 E3 ubiquitin ligase complexes > substrate adaptor activities
Child terms with annotated genes: Protein homeostasis > ubiquitin-proteasome system > ubiquitin-fold protein conjugation > Cullin-based ubiquitylation complexes > CUL4-DDB1 E3 ubiquitin ligase complexes > substrate adaptor activities > COP1-SPA substrate adaptor subcomplex > component COP1 (2); Protein homeostasis > ubiquitin-proteasome system > ubiquitin-fold protein conjugation > Cullin-based ubiquitylation complexes > CUL4-DDB1 E3 ubiquitin ligase complexes > substrate adaptor activities > COP1-SPA substrate adaptor subcomplex > regulator component SPA (4)
